Pathway: Protein export - Microbacterium galbinum
KEGG pathway mgab03060
Organism: Microbacterium galbinum (Prokaryotes > Bacteria > Actinomycetota > Microbacterium)
The steps and any description are KEGG's general ones. This genome's genes are matched to them by orthology.
Only part of this genome's gene assignments is listed here.
Class: Genetic Information Processing > Folding, sorting and degradation

The protein export is the active transport of proteins from the cytoplasm to the exterior of the cell, or to the periplasmic compartment in Gram-negative bacteria. The sec dependent pathway is the general protein export system that transports newly synthesized proteins into or across the cell membrane. The translocation channel is formed from a conserved trimeric membrane protein complex, called the Sec61/SecY complex. The twin-arginine translocation (Tat) pathway is another protein transport system that transports folded proteins in bacteria, archaea, and chloroplasts. Many Tat systems comprise three functionally different membrane proteins, TatA, TatB, and TatC, but TatA and TatE seem to have overlapping functions, with TatA having by far the more important role.

Genes:
  ffs (KV396_02365): signal recognition particle 4.5S RNA [K01983]
  secA (KV396_12505): (GenBank) preprotein translocase subunit SecA [K03070; EC 7.4.2.8]
  secE (KV396_02545): preprotein translocase subunit SecE [K03073]
  secF (KV396_14780): preprotein translocase subunit SecF [K03074]
  secG (KV396_16445): preprotein translocase subunit SecG [K03075]
  secY (KV396_02755): preprotein translocase subunit SecY [K03076]
  lepB (KV396_13880): (GenBank) signal peptidase I [K03100; EC 3.4.21.89]
  lspA (KV396_16640): (GenBank) signal peptidase II [K03101; EC 3.4.23.36]
  ffh (KV396_13800): (GenBank) signal recognition particle protein [K03106; EC 3.6.5.4]
  ftsY (KV396_13775): fused signal recognition particle receptor [K03110]
  tatA (KV396_14395): sec-independent protein translocase protein TatA [K03116]
  tatC (KV396_14400): sec-independent protein translocase protein TatC [K03118]
